Organism: Gordonibacter pamelaeae 7-10-1-b. Proteins placed by automatic annotation (unreviewed entries).

Other members. Genes: GPA_01660 (D6E6H0), GPA_01680 (D6E6H2), GPA_01750 (D6E6H3), GPA_01810 (D6E6H5)

Pathway: adenosylcobalamin biosynthesis (cofactor biosynthesis) in Gordonibacter pamelaeae 7-10-1-b.
